# O-Antigen nucleotide sugar biosynthesis - Marinobacter flavimaris
KEGG pathway mfli00541
Organism: Marinobacter flavimaris (Prokaryotes > Bacteria > other Gammaproteobacteria > Marinobacter)
The steps and any description are KEGG's general ones. This genome's genes are matched to them by orthology.
Only part of this genome's gene assignments is listed here.
Class: Metabolism > Glycan biosynthesis and metabolism

CMP-KDO biosynthesis, ribulose-5P => CMP-KDO (module M00063, complete in this genome)
(1) D-Ribulose 5-phosphate <=> D-Arabinose 5-phosphate. Reaction R01530.
(2) D-Arabinose 5-phosphate => 3-Deoxy-D-manno-octulosonate 8-phosphate. 3-Deoxy-D-manno-octulosonate 8-phosphate + Orthophosphate <=> Phosphoenolpyruvate + D-Arabinose 5-phosphate + H2O (R03254, EC 2.5.1.55). Catalysed by 2-dehydro-3-deoxyphosphooctonate aldolase (KDO 8-P synthase): kdsA (ACGK9W_03780).
(3) 3-Deoxy-D-manno-octulosonate 8-phosphate => 3-Deoxy-D-manno-octulosonate. Reaction R03350.
(4) 3-Deoxy-D-manno-octulosonate => CMP-3-deoxy-D-manno-octulosonate. CTP + 3-Deoxy-D-manno-octulosonate <=> Diphosphate + CMP-3-deoxy-D-manno-octulosonate (R03351, EC 2.7.7.38). Catalysed by 3-deoxy-manno-octulosonate cytidylyltransferase (CMP-KDO synthetase): kdsB (ACGK9W_07870).

UDP-GalNAcA biosynthesis, UDP-GlcNAc => UDP-GalNAcA (module M01036, partly present)
(1) UDP-N-acetyl-alpha-D-glucosamine => UDP-N-acetyl-2-amino-2-deoxy-D-glucuronate. UDP-N-acetyl-alpha-D-glucosamine + 2 NAD+ + H2O <=> UDP-N-acetyl-2-amino-2-deoxy-D-glucuronate + 2 NADH + 2 H+ (R00421, EC 1.1.1.136). Catalysed by UDP-N-acetyl-D-glucosamine/UDP-N-acetyl-D-galactosamine dehydrogenase: tviB (ACGK9W_09730), tviB (ACGK9W_09815).
(2) UDP-N-acetyl-2-amino-2-deoxy-D-glucuronate <=> UDP-N-acetyl-D-galactosaminuronic acid. Reaction R08706.
(3) From the substrate of step 1: UDP-N-acetyl-alpha-D-glucosamine => UDP-N-acetyl-D-galactosamine. Reaction R00418.
(4) UDP-N-acetyl-D-galactosamine => UDP-N-acetyl-D-galactosaminuronic acid. UDP-N-acetyl-D-galactosamine + 2 NAD+ + H2O <=> UDP-N-acetyl-D-galactosaminuronic acid + 2 NADH + 2 H+ (R06894, EC 1.1.1.-). Catalysed by UDP-N-acetyl-D-glucosamine/UDP-N-acetyl-D-galactosamine dehydrogenase: tviB.

Further reactions
* UDP-N-acetyl-alpha-D-glucosamine => UDP-2-acetamido-2,6-dideoxy-beta-L-arabino-hexos-4-ulose. UDP-N-acetyl-alpha-D-glucosamine <=> UDP-2-acetamido-2,6-dideoxy-beta-L-arabino-hexos-4-ulose + H2O (R09697, EC 4.2.1.115). Catalysed by UDP-N-acetylglucosamine 4,6-dehydratase: pseB (ACGK9W_09780), pseB (ACGK9W_09870).
* D-glycero-beta-D-manno-Heptose 1,7-bisphosphate => D-glycero-beta-D-manno-Heptose 1-phosphate. D-glycero-beta-D-manno-Heptose 1,7-bisphosphate + H2O <=> D-glycero-beta-D-manno-Heptose 1-phosphate + Orthophosphate (R05647, EC 3.1.3.82). Catalysed by D-glycero-D-manno-heptose 1,7-bisphosphate phosphatase: gmhB (ACGK9W_16870).
* D-glycero-alpha-D-manno-Heptose 1,7-bisphosphate => D-glycero-alpha-D-manno-Heptose 1-phosphate. D-glycero-alpha-D-manno-Heptose 1,7-bisphosphate + H2O <=> D-glycero-alpha-D-manno-Heptose 1-phosphate + Orthophosphate (R09771, EC 3.1.3.83). Catalysed by D-glycero-D-manno-heptose 1,7-bisphosphate phosphatase: gmhB.
* D-Glucose 1-phosphate <=> UDP-glucose. UTP + D-Glucose 1-phosphate <=> Diphosphate + UDP-glucose (R00289, EC 2.7.7.9). Catalysed by UTP--glucose-1-phosphate uridylyltransferase: galU (ACGK9W_07580).
* N-Acetyl-alpha-D-glucosamine 1-phosphate => UDP-N-acetyl-alpha-D-glucosamine. UTP + N-Acetyl-alpha-D-glucosamine 1-phosphate <=> Diphosphate + UDP-N-acetyl-alpha-D-glucosamine (R00416, EC 2.7.7.23). Catalysed by bifunctional UDP-N-acetylglucosamine pyrophosphorylase / glucosamine-1-phosphate N-acetyltransferase: glmU (ACGK9W_16510).

Modules complete in this genome
* CMP-KDO biosynthesis, ribulose-5P => CMP-KDO (M00063)
